Organism: Maylandia zebra. Proteins placed by automatic annotation (unreviewed entries).

Sub-pathway: succinyl-CoA from propanoyl-CoA
Step 1 of 3: propionyl-CoA carboxylase (EC 6.4.1.3). Genes: ENSMZEG00005018487.1 (A0A3P9CRU5)
  propanoyl-CoA + hydrogencarbonate + ATP = (S)-methylmalonyl-CoA + ADP + phosphate + H(+) [RHEA:23720]
  butanoyl-CoA + hydrogencarbonate + ATP = (2S)-ethylmalonyl-CoA + ADP + phosphate + H(+) [RHEA:59520]

Pathway: propanoyl-CoA degradation (metabolic intermediate metabolism) in Maylandia zebra.
